Pathway: Apoptosis - multiple species - Poecilia reticulata (guppy)
KEGG pathway pret04215
Organism: Poecilia reticulata (guppy) (Eukaryotes > Animals > Fishes > other Teleostei)
Projected from a reference pathway through KEGG orthologs, so not all of it need apply to this organism.
Class: Cellular Processes > Cell growth and death

Apoptosis is an evolutionarily conserved process used by multicellular organisms to developmentally regulate cell number or to eliminate cells that are potentially detrimental to the organism. The major players are caspases, caspase inhibitors, members of the Bcl-2 family of pro- and anti-apoptotic proteins and adaptors of the Ced-4/APAF-1 type. Mammals, by comparison with Caenorhabditis and Drosophila, exhibit highly complex extrinsic and intrinsic pathways for apoptosis induction. However, recent analyses of whole genome sequences from cnidarians (e.g. Hydra) suggest that the caspase and Bcl-2 families were already highly complex in cnidarians and that Caenorhabditis and Drosophila lost many of the genes involved in apoptosis.

## Interactions and regulation (reference wiring, genes placed by orthology)
- tnfrsf1a activates fadd/103462317 [FADD].
- fadd/103462317 [FADD] activates casp10 group (casp10, casp8, 103478932 [CASP8], 108167062 [CASP8]).
- casp10 group activates casp17/casp7.
- bcl2l11 inhibits bcl2b/bcl2l1/103465555 [BCL2L1].
- bcl2b/bcl2l1/103465555 [BCL2L1] inhibits 103461094 [BAX] group (103461094 [BAX], 103462295 [BAX], 103468662 [BAX], 103468663 [BAX]).
- diabloa/103461430 [DIABLO] inhibits birc2 group (birc2, xiap, birc5b, birc5a).
- birc2 group inhibits casp9, casp17/casp7 and casp3a/103471007 [CASP3].
- casp9 activates casp17/casp7 and casp3a/103471007 [CASP3].
- htra2 inhibits birc2 group.
- septin4b/septin4a inhibits birc2 group.
- cycsb/103458169 [CYC]/103472206 [CYC] activates apaf1.
- apaf1 activates casp9.
- mapk9 group (mapk9, mapk10, mapk8a, mapk8b) indirectly activates apaf1.
- birc7 inhibits casp17/casp7.
- ngfra/nradd/ngfrb activates fadd/103462317 [FADD].

## Genes
- apaf1 (103459197): apoptotic protease-activating factor 1 isoform X1 [K02084]
- 103461094: apoptosis regulator BAX [K02159]
- 103462295: apoptosis regulator BAX [K02159]
- 103468662: apoptosis regulator BAX [K02159]
- 103468663: apoptosis regulator BAX [K02159]
- bcl2b (103479578): apoptosis regulator Bcl-2 [K02161]
- casp3a (103461041): caspase-3-like isoform X1 [K02187; EC 3.4.22.56]
- 103471007: caspase-3 [K02187; EC 3.4.22.56]
- 103462317: FAS-associated death domain protein [K02373]
- fadd (108166171): FAS-associated death domain protein [K02373]
- ngfra (103468905): tumor necrosis factor receptor superfamily member 16 [K02583]
- nradd (103478610): tumor necrosis factor receptor superfamily member 16-like isoform X1 [K02583]
- ngfrb (103481795): tumor necrosis factor receptor superfamily member 16-like [K02583]
- tnfrsf1a (103478006): tumor necrosis factor receptor superfamily member 1A [K03158]
- casp17 (103473137): caspase-3-like [K04397; EC 3.4.22.60]
- casp7 (103481281): caspase-7 isoform X1 [K04397; EC 3.4.22.60]
- casp10 (103459939): caspase-8-like isoform X1 [K04398; EC 3.4.22.61]
- casp8 (103478931): caspase-8-like [K04398; EC 3.4.22.61]
- 103478932: caspase-8-like isoform X1 [K04398; EC 3.4.22.61]
- 108167062: caspase-8-like [K04398; EC 3.4.22.61]
- casp9 (103467149): caspase-9 [K04399; EC 3.4.22.62]
- mapk9 (103471253): mitogen-activated protein kinase 9 isoform X2 [K04440; EC 2.7.11.24]
- mapk10 (103473893): mitogen-activated protein kinase 10 isoform X1 [K04440; EC 2.7.11.24]
- mapk8a (103476945): mitogen-activated protein kinase 8 isoform X1 [K04440; EC 2.7.11.24]
- mapk8b (103482024): mitogen-activated protein kinase 8 isoform X2 [K04440; EC 2.7.11.24]
- 103465555: bcl-2-like protein 1 [K04570]
- bcl2l1 (103466909): bcl-2-like protein 1 [K04570]
- xiap (103470906): E3 ubiquitin-protein ligase XIAP [K04725; EC 2.3.2.27]
- becn1 (103481276): beclin-1 isoform X1 [K08334]
- htra2 (103458895): serine protease HTRA2, mitochondrial isoform X1 [K08669; EC 3.4.21.108]
- birc5b (103467341): baculoviral IAP repeat-containing protein 5.1-B-like [K08731]
- birc5a (103481969): baculoviral IAP repeat-containing protein 5-like [K08731]
- 103458169: cytochrome c [K08738]
- 103472206: cytochrome c [K08738]
- cycsb (103476587): cytochrome c [K08738]
- 103461430: diablo [K10522]
- diabloa (103474128): diablo [K10522]
- birc6 (103476564): baculoviral IAP repeat-containing protein 6 isoform X1 [K10586; EC 2.3.2.23]
- birc2 (103475480): baculoviral IAP repeat-containing protein 2 isoform X1 [K16060]
- birc7 (103467495): baculoviral IAP repeat-containing protein 7 isoform X1 [K16061]
- bcl2l11 (103476441): bcl-2-like protein 11 isoform X1 [K16341]
- septin4b (103474553): septin-5-like [K16943]
- septin4a (103475634): septin-5-like isoform X1 [K16943]
